Lanosterol biosynthesis in Gloeophyllum trabeum ATCC 11539

Class: Terpene metabolism. Proteins placed by automatic annotation (unreviewed entries).

Sub-pathway: lanosterol from farnesyl diphosphate
Step 1 of 3: squalene synthase (EC 2.5.1.21). Genes: GLOTRDRAFT_128035 (S7Q9R4)
  2 (2E,6E)-farnesyl diphosphate + NADPH + H(+) = squalene + 2 diphosphate + NADP(+) [RHEA:32295]
  2 (2E,6E)-farnesyl diphosphate + NADH + H(+) = squalene + 2 diphosphate + NAD(+) [RHEA:32299]
Step 2 of 3: squalene monooxygenase (EC 1.14.14.17). Genes: GLOTRDRAFT_128167 (S7RSZ9)
  squalene + reduced [NADPH--hemoprotein reductase] + O2 = (S)-2,3-epoxysqualene + oxidized [NADPH--hemoprotein reductase] + H2O + H(+) [RHEA:25282]
